Organism: Candidatus Nealsonbacteria bacterium DGGOD1a, genome GCA_022530585.1 (Other_Bacteria); 3 of 8 orthologous groups of one pathway present.

- PlsC, 1-acyl-sn-glycerol-3-phosphate acyltransferase (COG0204; EC 2.3.1.51): L7H18_05250 (UMX47814.1, 221 aa), L7H18_05255 (UMX47815.1, 218 aa), L7H18_05375 (UMX47838.1, 217 aa)
  a 1-acyl-sn-glycero-3-phosphate + an acyl-CoA = a 1,2-diacyl-sn-glycero-3-phosphate + CoA
- PgsA, Phosphatidylglycerophosphate synthase (COG0558; EC 2.7.8.5): L7H18_03295 (UMX47452.1, 186 aa)
  a CDP-1,2-diacyl-sn-glycerol + sn-glycerol 3-phosphate = a 1,2-diacyl-sn-glycero-3-phospho-(1'-sn-glycero-3'-phosphate) + CMP + H(+)
- PgpB, Membrane-associated phospholipid phosphatase (COG0671; EC 3.1.3.27): L7H18_04850 (UMX47739.1, 208 aa)
  a 1,2-diacyl-sn-glycero-3-phospho-(1'-sn-glycero-3'-phosphate) + H2O = a 1,2-diacyl-sn-glycero-3-phospho-(1'-sn-glycerol) + phosphate
Not found in this genome: PlsB (COG2937), CdsA (COG0575), Cls (COG1502), Psd (COG0688), PgpA (COG1267)

Pathway or system: Phospholipid biosynthesis.
